Organism: Genlisea aurea
Source: PlantRegMap (part 2 of 2)
Method: promoter scan with the factor's binding motif, no further support

Genes with the motif in their promoter, continued:
M569_08970, M569_08971, M569_08989, M569_09014, M569_09017, M569_09020, M569_09023, M569_09029, M569_09039, M569_09043, M569_09061, M569_09070, M569_09076, M569_09081, M569_09082, M569_09088, M569_09099, M569_09107, M569_09126, M569_09133, M569_09142, M569_09151, M569_09152, M569_09159, M569_09169,
M569_09174, M569_09175, M569_09178, M569_09181, M569_09192, M569_09193, M569_09198, M569_09199, M569_09200, M569_09205, M569_09217, M569_09219, M569_09221, M569_09240, M569_09244, M569_09257, M569_09261, M569_09262, M569_09265, M569_09266, M569_09279, M569_09280, M569_09281, M569_09289, M569_09296,
M569_09297, M569_09312, M569_09326, M569_09327, M569_09330, M569_09334, M569_09340, M569_09359, M569_09366, M569_09369, M569_09373, M569_09384, M569_09386, M569_09387, M569_09391, M569_09393, M569_09397, M569_09403, M569_09407, M569_09411, M569_09418, M569_09419, M569_09426, M569_09432, M569_09435,
M569_09437, M569_09438, M569_09440, M569_09443, M569_09444, M569_09457, M569_09467, M569_09473, M569_09476, M569_09478, M569_09486, M569_09487, M569_09489, M569_09497, M569_09500, M569_09503, M569_09504, M569_09505, M569_09519, M569_09523, M569_09527, M569_09532, M569_09535, M569_09543, M569_09549,
M569_09552, M569_09553, M569_09565, M569_09568, M569_09570, M569_09593, M569_09603, M569_09615, M569_09616, M569_09619, M569_09623, M569_09625, M569_09626, M569_09632, M569_09633, M569_09634, M569_09635, M569_09637, M569_09639, M569_09644, M569_09645, M569_09671, M569_09673, M569_09676, M569_09678,
M569_09679, M569_09680, M569_09681, M569_09702, M569_09704, M569_09706, M569_09707, M569_09717, M569_09720, M569_09722, M569_09723, M569_09731, M569_09737, M569_09738, M569_09740, M569_09756, M569_09757, M569_09762, M569_09763, M569_09766, M569_09770, M569_09773, M569_09797, M569_09816, M569_09817,
M569_09818, M569_09820, M569_09829, M569_09833, M569_09837, M569_09840, M569_09841, M569_09852, M569_09853, M569_09854, M569_09859, M569_09865, M569_09869, M569_09870, M569_09872, M569_09874, M569_09881, M569_09885, M569_09886, M569_09887, M569_09903, M569_09904, M569_09929, M569_09930, M569_09931,
M569_09935, M569_09937, M569_09939, M569_09940, M569_09944, M569_09955, M569_09956, M569_09968, M569_09985, M569_09994, M569_10008, M569_10012, M569_10015, M569_10018, M569_10020, M569_10029, M569_10045, M569_10050, M569_10053, M569_10064, M569_10066, M569_10067, M569_10077, M569_10082, M569_10089,
M569_10100, M569_10110, M569_10111, M569_10114, M569_10117, M569_10132, M569_10136, M569_10144, M569_10155, M569_10171, M569_10172, M569_10183, M569_10187, M569_10199, M569_10205, M569_10212, M569_10213, M569_10214, M569_10216, M569_10225, M569_10228, M569_10240, M569_10244, M569_10252, M569_10261,
M569_10264, M569_10265, M569_10266, M569_10267, M569_10271, M569_10281, M569_10283, M569_10284, M569_10297, M569_10306, M569_10312, M569_10313, M569_10319, M569_10325, M569_10326, M569_10330, M569_10332, M569_10342, M569_10346, M569_10353, M569_10373, M569_10382, M569_10387, M569_10392, M569_10393,
M569_10421, M569_10422, M569_10424, M569_10429, M569_10430, M569_10432, M569_10433, M569_10444, M569_10455, M569_10465, M569_10467, M569_10471, M569_10498, M569_10505, M569_10507, M569_10509, M569_10516, M569_10520, M569_10521, M569_10522, M569_10534, M569_10535, M569_10545, M569_10548, M569_10549,
M569_10559, M569_10565, M569_10569, M569_10580, M569_10584, M569_10594, M569_10595, M569_10607, M569_10608, M569_10610, M569_10658, M569_10659, M569_10661, M569_10662, M569_10672, M569_10686, M569_10689, M569_10694, M569_10695, M569_10697, M569_10698, M569_10701, M569_10710, M569_10724, M569_10728,
M569_10734, M569_10735, M569_10760, M569_10761, M569_10763, M569_10766, M569_10767, M569_10778, M569_10781, M569_10782, M569_10784, M569_10790, M569_10806, M569_10814, M569_10815, M569_10818, M569_10828, M569_10838, M569_10842, M569_10844, M569_10848, M569_10853, M569_10856, M569_10857, M569_10860,
M569_10862, M569_10863, M569_10871, M569_10872, M569_10875, M569_10879, M569_10886, M569_10889, M569_10895, M569_10899, M569_10902, M569_10905, M569_10918, M569_10919, M569_10920, M569_10922, M569_10924, M569_10931, M569_10935, M569_10939, M569_10941, M569_10947, M569_10949, M569_10951, M569_10954,
M569_10959, M569_10969, M569_10970, M569_10973, M569_10976, M569_10980, M569_10989, M569_10992, M569_11003, M569_11004, M569_11008, M569_11009, M569_11010, M569_11013, M569_11015, M569_11029, M569_11032, M569_11040, M569_11044, M569_11048, M569_11049, M569_11057, M569_11066, M569_11077, M569_11089,
M569_11090, M569_11093, M569_11095, M569_11096, M569_11097, M569_11101, M569_11105, M569_11107, M569_11119, M569_11120, M569_11122, M569_11135, M569_11136, M569_11141, M569_11142, M569_11148, M569_11153, M569_11160, M569_11163, M569_11174, M569_11188, M569_11189, M569_11209, M569_11214, M569_11216,
M569_11228, M569_11232, M569_11238, M569_11242, M569_11246, M569_11248, M569_11262, M569_11290, M569_11291, M569_11295, M569_11300, M569_11314, M569_11315, M569_11329, M569_11336, M569_11346, M569_11352, M569_11355, M569_11360, M569_11368, M569_11371, M569_11384, M569_11421, M569_11430, M569_11433,
M569_11441, M569_11442, M569_11446, M569_11447, M569_11452, M569_11453, M569_11459, M569_11465, M569_11478, M569_11479, M569_11481, M569_11489, M569_11493, M569_11495, M569_11498, M569_11500, M569_11505, M569_11512, M569_11516, M569_11520, M569_11525, M569_11533, M569_11543, M569_11545, M569_11558,
M569_11570, M569_11571, M569_11581, M569_11582, M569_11583, M569_11584, M569_11588, M569_11593, M569_11599, M569_11600, M569_11612, M569_11619, M569_11623, M569_11632, M569_11640, M569_11642, M569_11647, M569_11655, M569_11660, M569_11672, M569_11674, M569_11675, M569_11677, M569_11679, M569_11702,
M569_11717, M569_11721, M569_11725, M569_11726, M569_11746, M569_11748, M569_11752, M569_11759, M569_11762, M569_11763, M569_11772, M569_11779, M569_11780, M569_11782, M569_11786, M569_11788, M569_11793, M569_11804, M569_11805, M569_11807, M569_11808, M569_11816, M569_11817, M569_11820, M569_11823,
M569_11825, M569_11839, M569_11841, M569_11844, M569_11849, M569_11859, M569_11879, M569_11884, M569_11886, M569_11887, M569_11893, M569_11900, M569_11914, M569_11924, M569_11927, M569_11929, M569_11937, M569_11942, M569_11950, M569_11951, M569_11960, M569_11963, M569_11982, M569_11983, M569_11991,
M569_11997, M569_12003, M569_12008, M569_12018, M569_12020, M569_12025, M569_12030, M569_12033, M569_12037, M569_12046, M569_12047, M569_12057, M569_12072, M569_12075, M569_12079, M569_12082, M569_12084, M569_12092, M569_12099, M569_12100, M569_12104, M569_12106, M569_12107, M569_12133, M569_12136,
M569_12139, M569_12140, M569_12144, M569_12150, M569_12151, M569_12152, M569_12157, M569_12159, M569_12162, M569_12166, M569_12168, M569_12169, M569_12174, M569_12175, M569_12197, M569_12200, M569_12216, M569_12219, M569_12230, M569_12232, M569_12237, M569_12239, M569_12246, M569_12248, M569_12252,
M569_12253, M569_12256, M569_12274, M569_12280, M569_12283, M569_12284, M569_12285, M569_12289, M569_12296, M569_12307, M569_12308, M569_12315, M569_12329, M569_12330, M569_12346, M569_12353, M569_12354, M569_12361, M569_12364, M569_12365, M569_12367, M569_12375, M569_12393, M569_12395, M569_12402,
M569_12410, M569_12411, M569_12413, M569_12414, M569_12416, M569_12438, M569_12442, M569_12443, M569_12451, M569_12452, M569_12461, M569_12463, M569_12467, M569_12494, M569_12501, M569_12504, M569_12506, M569_12510, M569_12529, M569_12531, M569_12534, M569_12538, M569_12544, M569_12545, M569_12550,
M569_12551, M569_12566, M569_12567, M569_12570, M569_12572, M569_12579, M569_12581, M569_12583, M569_12584, M569_12592, M569_12601, M569_12603, M569_12613, M569_12617, M569_12621, M569_12622, M569_12629, M569_12635, M569_12637, M569_12643, M569_12645, M569_12652, M569_12654, M569_12655, M569_12664,
M569_12668, M569_12670, M569_12673, M569_12678, M569_12696, M569_12701, M569_12716, M569_12717, M569_12730, M569_12733, M569_12734, M569_12745, M569_12771, M569_12775, M569_12779, M569_12804, M569_12807, M569_12822, M569_12831, M569_12860, M569_12861, M569_12862, M569_12866, M569_12868, M569_12872,
M569_12876, M569_12880, M569_12891, M569_12901, M569_12905, M569_12907, M569_12909, M569_12914, M569_12920, M569_12924, M569_12928, M569_12932, M569_12933, M569_12948, M569_12954, M569_12957, M569_12959, M569_12963, M569_12968, M569_12977, M569_12979, M569_12998, M569_12999, M569_13002, M569_13014,
M569_13018, M569_13027, M569_13029, M569_13067, M569_13068, M569_13069, M569_13074, M569_13085, M569_13087, M569_13089, M569_13096, M569_13097, M569_13100, M569_13104, M569_13114, M569_13117, M569_13121, M569_13129, M569_13138, M569_13140, M569_13141, M569_13154, M569_13163, M569_13164, M569_13171,
M569_13173, M569_13174, M569_13177, M569_13184, M569_13189, M569_13196, M569_13197, M569_13212, M569_13214, M569_13216, M569_13222, M569_13230, M569_13231, M569_13249, M569_13259, M569_13262, M569_13265, M569_13295, M569_13296, M569_13297, M569_13329, M569_13337, M569_13339, M569_13341, M569_13343,
M569_13359, M569_13362, M569_13364, M569_13366, M569_13372, M569_13382, M569_13383, M569_13386, M569_13388, M569_13393, M569_13412, M569_13415, M569_13416, M569_13418, M569_13428, M569_13437, M569_13441, M569_13442, M569_13444, M569_13455, M569_13456, M569_13473, M569_13479, M569_13482, M569_13484,
M569_13485, M569_13486, M569_13487, M569_13493, M569_13495, M569_13496, M569_13500, M569_13518, M569_13522, M569_13524, M569_13525, M569_13529, M569_13543, M569_13563, M569_13565, M569_13571, M569_13575, M569_13576, M569_13577, M569_13583, M569_13587, M569_13588, M569_13597, M569_13603, M569_13609,
M569_13611, M569_13616, M569_13625, M569_13630, M569_13635, M569_13643, M569_13644, M569_13646, M569_13651, M569_13658, M569_13663, M569_13664, M569_13668, M569_13677, M569_13678, M569_13684, M569_13692, M569_13700, M569_13702, M569_13706, M569_13709, M569_13712, M569_13722, M569_13725, M569_13730,
M569_13743, M569_13747, M569_13749, M569_13751, M569_13754, M569_13771, M569_13773, M569_13780, M569_13783, M569_13786, M569_13788, M569_13789, M569_13791, M569_13796, M569_13799, M569_13800, M569_13801, M569_13809, M569_13819, M569_13823, M569_13826, M569_13831, M569_13836, M569_13838, M569_13841,
M569_13851, M569_13855, M569_13862, M569_13863, M569_13865, M569_13902, M569_13904, M569_13907, M569_13911, M569_13914, M569_13925, M569_13929, M569_13940, M569_13948, M569_13949, M569_13958, M569_13960, M569_13961, M569_13963, M569_13964, M569_13965, M569_13968, M569_13973, M569_13991, M569_13992,
M569_13995, M569_13998, M569_14001, M569_14004, M569_14008, M569_14009, M569_14014, M569_14022, M569_14025, M569_14041, M569_14048, M569_14049, M569_14056, M569_14061, M569_14064, M569_14071, M569_14077, M569_14080, M569_14086, M569_14102, M569_14103, M569_14106, M569_14111, M569_14114, M569_14116,
M569_14117, M569_14128, M569_14133, M569_14136, M569_14137, M569_14138, M569_14143, M569_14148, M569_14159, M569_14168, M569_14169, M569_14172, M569_14175, M569_14177, M569_14183, M569_14187, M569_14191, M569_14192, M569_14198, M569_14200, M569_14202, M569_14206, M569_14214, M569_14226, M569_14232,
M569_14243, M569_14245, M569_14248, M569_14254, M569_14263, M569_14270, M569_14272, M569_14273, M569_14280, M569_14282, M569_14283, M569_14288, M569_14294, M569_14296, M569_14297, M569_14301, M569_14304, M569_14314, M569_14316, M569_14317, M569_14318, M569_14319, M569_14322, M569_14328, M569_14330,
M569_14337, M569_14347, M569_14353, M569_14355, M569_14364, M569_14367, M569_14371, M569_14381, M569_14392, M569_14394, M569_14398, M569_14406, M569_14410, M569_14415, M569_14430, M569_14433, M569_14460, M569_14466, M569_14475, M569_14493, M569_14497, M569_14500, M569_14501, M569_14515, M569_14516,
M569_14517, M569_14521, M569_14523, M569_14526, M569_14528, M569_14537, M569_14542, M569_14561, M569_14562, M569_14584, M569_14600, M569_14602, M569_14604, M569_14606, M569_14609, M569_14613, M569_14614, M569_14622, M569_14629, M569_14642, M569_14644, M569_14648, M569_14649, M569_14650, M569_14659,
M569_14668, M569_14674, M569_14682, M569_14684, M569_14692, M569_14701, M569_14719, M569_14736, M569_14740, M569_14747, M569_14748, M569_14751, M569_14753, M569_14763, M569_14764, M569_14766, M569_14778, M569_14782, M569_14794, M569_14801, M569_14805, M569_14808, M569_14817, M569_14820, M569_14830,
M569_14831, M569_14842, M569_14849, M569_14851, M569_14867, M569_14868, M569_14871, M569_14872, M569_14875, M569_14882, M569_14885, M569_14886, M569_14888, M569_14891, M569_14898, M569_14905, M569_14912, M569_14915, M569_14916, M569_14918, M569_14920, M569_14922, M569_14923, M569_14933, M569_14942,
M569_14943, M569_14944, M569_14959, M569_14962, M569_14965, M569_14966, M569_14967, M569_14968, M569_14970, M569_14972, M569_14973, M569_14988, M569_14990, M569_15001, M569_15004, M569_15016, M569_15018, M569_15028, M569_15030, M569_15035, M569_15036, M569_15039, M569_15051, M569_15052, M569_15055,
M569_15057, M569_15058, M569_15059, M569_15060, M569_15062, M569_15071, M569_15078, M569_15087, M569_15088, M569_15092, M569_15103, M569_15104, M569_15109, M569_15111, M569_15118, M569_15119, M569_15123, M569_15126, M569_15135, M569_15138, M569_15139, M569_15140, M569_15141, M569_15148, M569_15151,
M569_15158, M569_15160, M569_15162, M569_15163, M569_15165, M569_15167, M569_15170, M569_15171, M569_15175, M569_15184, M569_15192, M569_15194, M569_15196, M569_15205, M569_15212, M569_15213, M569_15214, M569_15215, M569_15223, M569_15236, M569_15240, M569_15242, M569_15250, M569_15252, M569_15255,
M569_15258, M569_15261, M569_15269, M569_15282, M569_15286, M569_15292, M569_15293, M569_15294, M569_15301, M569_15303, M569_15307, M569_15317, M569_15318, M569_15327, M569_15328, M569_15331, M569_15334, M569_15338, M569_15339, M569_15348, M569_15352, M569_15357, M569_15363, M569_15377, M569_15382,
M569_15395, M569_15409, M569_15419, M569_15423, M569_15424, M569_15425, M569_15433, M569_15438, M569_15445, M569_15448, M569_15463, M569_15470, M569_15474, M569_15484, M569_15488, M569_15492, M569_15493, M569_15497, M569_15508, M569_15511, M569_15515, M569_15518, M569_15522, M569_15525, M569_15530,
M569_15538, M569_15563, M569_15565, M569_15566, M569_15567, M569_15574, M569_15577, M569_15579, M569_15581, M569_15582, M569_15583, M569_15587, M569_15588, M569_15596, M569_15604, M569_15607, M569_15608, M569_15609, M569_15614, M569_15615, M569_15616, M569_15622, M569_15623, M569_15624, M569_15637,
M569_15642, M569_15644, M569_15651, M569_15654, M569_15659, M569_15670, M569_15671, M569_15673, M569_15678, M569_15698, M569_15700, M569_15704, M569_15706, M569_15718, M569_15720, M569_15723, M569_15729, M569_15736, M569_15737, M569_15740, M569_15744, M569_15747, M569_15750, M569_15753, M569_15760,
M569_15766, M569_15772, M569_15773, M569_15779, M569_15789, M569_15797, M569_15804, M569_15812, M569_15821, M569_15824, M569_15837, M569_15839, M569_15841, M569_15849, M569_15852, M569_15857, M569_15861, M569_15864, M569_15878, M569_15879, M569_15880, M569_15882, M569_15883, M569_15885, M569_15886,
M569_15887, M569_15899, M569_15900, M569_15907, M569_15910, M569_15916, M569_15918, M569_15939, M569_15945, M569_15953, M569_15954, M569_15959, M569_15961, M569_15963, M569_15969, M569_15970, M569_15976, M569_15981, M569_15982, M569_16007, M569_16010, M569_16011, M569_16020, M569_16024, M569_16031,
M569_16032, M569_16045, M569_16048, M569_16053, M569_16057, M569_16067, M569_16069, M569_16079, M569_16083, M569_16085, M569_16086, M569_16095, M569_16111, M569_16112, M569_16115, M569_16116, M569_16117, M569_16125, M569_16128, M569_16144, M569_16146, M569_16168, M569_16171, M569_16179, M569_16183,
M569_16190, M569_16197, M569_16200, M569_16204, M569_16205, M569_16208, M569_16210, M569_16213, M569_16214, M569_16215, M569_16216, M569_16217, M569_16220, M569_16222, M569_16238, M569_16242, M569_16246, M569_16261, M569_16268, M569_16270, M569_16272, M569_16273, M569_16277, M569_16278, M569_16281,
M569_16288, M569_16292, M569_16294, M569_16295, M569_16297, M569_16298, M569_16301, M569_16324, M569_16325, M569_16329, M569_16330, M569_16360, M569_16363, M569_16366, M569_16374, M569_16376, M569_16379, M569_16386, M569_16403, M569_16404, M569_16409, M569_16416, M569_16421, M569_16422, M569_16428,
M569_16436, M569_16438, M569_16444, M569_16445, M569_16446, M569_16453, M569_16473, M569_16478, M569_16480, M569_16481, M569_16484, M569_16490, M569_16504, M569_16509, M569_16528, M569_16531, M569_16537, M569_16540, M569_16541, M569_16544, M569_16545, M569_16554, M569_16560, M569_16574, M569_16579,
M569_16585, M569_16587, M569_16610, M569_16612, M569_16616, M569_16628, M569_16630, M569_16635, M569_16636, M569_16638, M569_16639, M569_16643, M569_16650, M569_16651, M569_16657, M569_16660, M569_16661, M569_16663, M569_16670, M569_16678, M569_16679, M569_16680, M569_16687, M569_16695, M569_16701,
M569_16704, M569_16710, M569_16719, M569_16724, M569_16727, M569_16729, M569_16739, M569_16740, M569_16742, M569_16746, M569_16754, M569_16761, M569_16767, M569_16769, M569_16781, M569_16789, M569_16792, M569_16793, M569_16795, M569_16801, M569_16804, M569_16805, M569_16807, M569_16808, M569_16809,
M569_16815, M569_16816, M569_16817, M569_16821, M569_16828, M569_16835, M569_16836, M569_16839, M569_16843, M569_16850, M569_16853, M569_16855, M569_16869, M569_16875, M569_16876, M569_16882, M569_16887, M569_16889, M569_16896, M569_16906, M569_16909, M569_16913, M569_16932, M569_16934, M569_16935,
M569_16937, M569_16941, M569_16943, M569_16945, M569_16948, M569_16950, M569_16952, M569_16955, M569_16956, M569_16963, M569_16965, M569_16966, M569_16983, M569_16988, M569_16989, M569_16992, M569_17011, M569_17012, M569_17013, M569_17016, M569_17018, M569_17019, M569_17020, M569_17023, M569_17026,
M569_17028, M569_17035, M569_17039, M569_17042, M569_17045, M569_17046, M569_17048, M569_17050, M569_17051, M569_17057, M569_17064, M569_17071, M569_17075, M569_17076, M569_17080, M569_17086, M569_17089, M569_17093, M569_17102, M569_17110, M569_17113, M569_17116, M569_17119, M569_17121, M569_17126,
M569_17127, M569_17133, M569_17144, M569_17147, M569_17152, M569_17155, M569_17157, M569_17160, M569_17164, M569_17165, M569_17166, M569_17168, M569_17174, M569_17181, M569_17185, M569_17186, M569_17189, M569_17191, M569_17193, M569_17198, M569_17200, M569_17201, M569_17204, M569_17205, M569_17208,
M569_17210, M569_17215, M569_17217, M569_17219, M569_17221, M569_17228, M569_17229, M569_17239, M569_17241, M569_17244, M569_17253, M569_17255, M569_17259, M569_17261, M569_17265, M569_17268, M569_17270, M569_17275, M569_17277, M569_17281, M569_17282, M569_17286, M569_17288, M569_17289, M569_17290,
M569_17292, M569_17293, M569_17294, M569_17298, M569_17306, M569_17307, M569_17311, M569_17322, M569_17325, M569_17326, M569_17330, M569_17343, M569_17344, M569_17346, M569_17347, M569_17348, M569_17354, M569_17356, M569_17358, M569_17363, M569_17364, M569_17365, M569_17384, M569_17386, M569_17389,
M569_17395, M569_17400, M569_17416, M569_17435, M569_17437, M569_17444, M569_17445, M569_17464, M569_17476, M569_17477, M569_17479, M569_17489, M569_17493, M569_17495, M569_17504, M569_17512, M569_17525, M569_17526, M569_17531, M569_17534, M569_17540, M569_17541, M569_17542, M569_17546, M569_17552,
M569_17563, M569_17571, M569_17574, M569_17579, M569_17582, M569_17593, M569_17598, M569_17609, M569_17611, M569_17613, M569_17618, M569_17623, M569_17626, M569_17641, M569_17646, M569_17655, M569_17664, M569_17667, M569_17680, M569_17681, M569_17684, M569_17688, M569_17698, M569_17701, M569_17713,
M569_17727, M569_17739, M569_17742

Regulon: M569_13471 targets
